Organism: Zea mays
Source: MapMan bin assignment (MapMan store resource 537)

Genes assigned to this bin (6):
LOC103648226 Zm00001d049001 LOC100381599 LOC103644196 LOC103632089 LOC100501915

MapMan bin: Chromatin organisation > nucleosome remodeling > ISWI chromatin remodeling complexes > ISWI-CDD complex > component DDR
Identifier: 12.4.2.4.1
Parent bin: Chromatin organisation > nucleosome remodeling > ISWI chromatin remodeling complexes > ISWI-CDD complex
